MapMan bin: Phytohormone action > jasmonic acid > biosynthesis
Species: Erigeron canadensis
Database: MapMan bin assignment (PLAZA 5.0)
Identifier: 11.7.1
Parent bin: Phytohormone action > jasmonic acid
Child terms with annotated genes: Phytohormone action > jasmonic acid > biosynthesis > phospholipase A (DAD1) (3); Phytohormone action > jasmonic acid > biosynthesis > 13-lipoxygenase (LOX) (7); Phytohormone action > jasmonic acid > biosynthesis > allene oxidase synthase (AOS) (2); Phytohormone action > jasmonic acid > biosynthesis > allene oxidase cyclase (AOC) (2); Phytohormone action > jasmonic acid > biosynthesis > oxophytodienoate export protein (JASSY) (1); Phytohormone action > jasmonic acid > biosynthesis > oxophytodienoate reductase (OPR3) (1); Phytohormone action > jasmonic acid > biosynthesis > OPC-8:CoA synthetase (ACS) (1); Phytohormone action > jasmonic acid > biosynthesis > OPC-8:CoA oxidase (ACX1) (2); Phytohormone action > jasmonic acid > biosynthesis > acyl-CoA thioesterase (ACH) (1)

Phytohormone action > jasmonic acid > biosynthesis > phospholipase A (DAD1) (3):
ECA240G1565, ECA236G3443, ECA234G0079

Phytohormone action > jasmonic acid > biosynthesis > 13-lipoxygenase (LOX) (7):
ECA232G0914, ECA248G1801, ECA247G2397, ECA233G3616, ECA248G2801, ECA233G2674, ECA233G5131

Phytohormone action > jasmonic acid > biosynthesis > allene oxidase synthase (AOS) (2):
- ECA247G1067
- ECA234G1948

Phytohormone action > jasmonic acid > biosynthesis > allene oxidase cyclase (AOC) (2):
ECA232G2113, ECA232G4637

Phytohormone action > jasmonic acid > biosynthesis > oxophytodienoate export protein (JASSY) (1):
ECA234G3969

Phytohormone action > jasmonic acid > biosynthesis > oxophytodienoate reductase (OPR3) (1):
ECA234G0961

Phytohormone action > jasmonic acid > biosynthesis > OPC-8:CoA synthetase (ACS) (1):
ECA233G1483

Phytohormone action > jasmonic acid > biosynthesis > OPC-8:CoA oxidase (ACX1) (2):
ECA233G3500 ECA233G2258

Phytohormone action > jasmonic acid > biosynthesis > acyl-CoA thioesterase (ACH) (1):
ECA236G4888
